Pathway: Flagellar assembly - Dolosigranulum pigrum
KEGG pathway dpm02040
Organism: Dolosigranulum pigrum (Prokaryotes > Bacteria > Bacilli > Dolosigranulum)
The steps and any description are KEGG's general ones. This genome's genes are matched to them by orthology.
Class: Cellular Processes > Cell motility

Genes:
* rpoD (FNV33_04905): RNA polymerase sigma factor RpoD [K03086]
* rpoN (FNV33_01060): RNA polymerase factor sigma-54 [K03092]
* rpoN (FNV33_08875): RNA polymerase factor sigma-54 [K03092]
